# Selenocompound metabolism - Methylobacterium oryzae
KEGG pathway mor00450
Organism: Methylobacterium oryzae (Prokaryotes > Bacteria > Alphaproteobacteria > Methylobacterium)
The steps and any description are KEGG's general ones. This genome's genes are matched to them by orthology.
Class: Metabolism > Metabolism of other amino acids

## Reactions
L-Selenocysteine => L-Alanine + Hydrogen selenide. L-Selenocysteine + Reduced acceptor <=> Hydrogen selenide + L-Alanine + Acceptor (R03599, EC 4.4.1.16). Catalysed by cysteine desulfurase / selenocysteine lyase: MOC_0877, MOC_1768.
Hydrogen selenide => Selenophosphoric acid. ATP + Hydrogen selenide + H2O <=> AMP + Selenophosphoric acid + Orthophosphate (R03595, EC 2.7.9.3). Catalysed by selenide, water dikinase: MOC_5966, selD (MOC_1626).
L-Seryl-tRNA(Sec) + Selenophosphoric acid => L-Selenocysteinyl-tRNA(Sec). L-Seryl-tRNA(Sec) + Selenophosphoric acid <=> L-Selenocysteinyl-tRNA(Sec) + Orthophosphate (R08219, EC 2.9.1.1). Catalysed by L-seryl-tRNA(Ser) seleniumtransferase: selA (MOC_5853).
Selenate => Adenylyl selenate. ATP + Selenate <=> Diphosphate + Adenylyl selenate (R04929, EC 2.7.7.4). Catalysed by sulfate adenylyltransferase subunit 1: MOC_2188; sulfate adenylyltransferase subunit 2: MOC_2187.
L-Selenocysteine => L-Selenocystathionine. O-Phosphorylhomoserine + L-Selenocysteine <=> L-Selenocystathionine + Orthophosphate (R04944, EC 2.5.1.48). Catalysed by cystathionine gamma-synthase: MOC_5805, metB (MOC_5078).
L-Selenocystathionine => Selenohomocysteine. L-Selenocystathionine + H2O <=> Selenohomocysteine + Ammonia + Pyruvate (R04941, EC 4.4.1.13). Catalysed by cysteine-S-conjugate beta-lyase: metC (MOC_2574).
Selenohomocysteine => L-Selenomethionine. Selenohomocysteine + 5-Methyltetrahydropteroyltri-L-glutamate <=> L-Selenomethionine + Tetrahydropteroyltri-L-glutamate (R09365, EC 2.1.1.13). Catalysed by 5-methyltetrahydrofolate--homocysteine methyltransferase: metH (MOC_2524).
L-Selenomethionine => Selenomethionyl-tRNA(Met). ATP + L-Selenomethionine + tRNA(Met) <=> AMP + Diphosphate + Selenomethionyl-tRNA(Met) (R04773, EC 6.1.1.10). Catalysed by methionyl-tRNA synthetase: MOC_1890.
L-Selenocysteine => L-Selenocystathionine. O-Succinyl-L-homoserine + L-Selenocysteine <=> L-Selenocystathionine + Succinate (R04946, EC 2.5.1.48). Catalysed by cystathionine gamma-synthase: MOC_5805, metB.
Selenate => Selenite. Selenite + H2O + Ferricytochrome c <=> Selenate + Ferrocytochrome c (R07229, EC 1.97.1.9). Catalysed by putative selenate reductase molybdopterin-binding subunit: MOC_0210.
Selenite => Hydrogen selenide. Hydrogen selenide + 3 NADP+ + 3 H2O <=> Selenite + 3 NADPH + 5 H+ (R03596, EC 1.8.1.9). Catalysed by thioredoxin reductase (NADPH): trxB (MOC_0724).
Methylselenic acid => Methaneselenol. 2 NADPH + 2 H+ + Methylselenic acid <=> 2 NADP+ + 2 H2O + Methaneselenol (R09372, EC 1.8.1.9). Catalysed by thioredoxin reductase (NADPH): trxB.
